Fructose and mannose metabolism - Pediococcus pentosaceus ATCC 25745
KEGG pathway ppe00051
Organism: Pediococcus pentosaceus ATCC 25745 (Prokaryotes > Bacteria > Bacilli > Pediococcus)
The steps and any description are KEGG's general ones. This genome's genes are matched to them by orthology.
Class: Metabolism > Carbohydrate metabolism

Reactions:
  D-Fructose 6-phosphate <=> D-Mannose 6-phosphate. D-Mannose 6-phosphate <=> D-Fructose 6-phosphate (R00772, EC 5.3.1.8). Catalysed by mannose-6-phosphate isomerase: PEPE_1334.
  D-Fructose => D-Fructose 6-phosphate. ATP + D-Fructose <=> ADP + D-Fructose 6-phosphate (R00760, EC 2.7.1.4). Catalysed by fructokinase: PEPE_1442, PEPE_0516.
  D-Fructose 6-phosphate => D-Fructose 1,6-bisphosphate. ATP + D-Fructose 6-phosphate <=> ADP + D-Fructose 1,6-bisphosphate (R00756, EC 2.7.1.11). Catalysed by 6-phosphofructokinase 1: PEPE_1093.
  D-Fructose 1,6-bisphosphate => D-Fructose 6-phosphate. D-Fructose 1,6-bisphosphate + H2O <=> D-Fructose 6-phosphate + Orthophosphate (R00762, EC 3.1.3.11). Catalysed by fructose-1,6-bisphosphatase III: PEPE_0144.
  D-Fructose 1,6-bisphosphate <=> D-Glyceraldehyde 3-phosphate. D-Fructose 1,6-bisphosphate <=> Glycerone phosphate + D-Glyceraldehyde 3-phosphate (R01068, EC 4.1.2.13). Catalysed by fructose-bisphosphate aldolase, class II: PEPE_1352.
  D-Glyceraldehyde 3-phosphate <=> Glycerone phosphate (R01015, EC 5.3.1.1). Catalysed by triosephosphate isomerase (TIM): PEPE_0461.
  D-Fructose 1-phosphate <=> Glycerone phosphate + D-Glyceraldehyde (R02568, EC 4.1.2.13). Catalysed by fructose-bisphosphate aldolase, class II: PEPE_1352.
  D-Fructose 1-phosphate => D-Fructose 1,6-bisphosphate. ATP + D-Fructose 1-phosphate <=> ADP + D-Fructose 1,6-bisphosphate (R13203, EC 2.7.1.56). Catalysed by 1-phosphofructokinase: PEPE_1165.
  D-Fructose => D-Fructose 1-phosphate. Protein N(pi)-phospho-L-histidine + D-Fructose <=> Protein histidine + D-Fructose 1-phosphate (R03232, EC 2.7.1.202). Catalysed by fructose PTS system EIIBC or EIIC component: PEPE_1164, PEPE_0142.
  D-Mannose => D-Mannose 6-phosphate. Protein N(pi)-phospho-L-histidine + D-Mannose <=> Protein histidine + D-Mannose 6-phosphate (R02630, EC 2.7.1.191). Catalysed by mannose PTS system EIIA component: PEPE_1761; mannose PTS system EIIAB component: PEPE_1518, PEPE_1513; mannose PTS system EIIC component: PEPE_1517, PEPE_1758; mannose PTS system EIID component: PEPE_1516, PEPE_1757.
  alpha-D-Glucose <=> D-Fructose (R00878, EC 5.3.1.5). Catalysed by xylose isomerase: PEPE_0187.
  D-Sorbitol => Sorbitol 6-phosphate. Protein N(pi)-phospho-L-histidine + D-Sorbitol <=> Protein histidine + Sorbitol 6-phosphate (R05820, EC 2.7.1.198). Catalysed by glucitol/sorbitol PTS system EIIA component: PEPE_1197.
